A KEGG organism pathway
Organism: Devosia ginsengisoli (Prokaryotes > Bacteria > Alphaproteobacteria > Devosia)
Genes are placed on KEGG's reference pathway by orthology. The organism may not use every step.

Reactions
- Benzoyl phosphate => Benzoate. Benzoyl phosphate + H2O <=> Benzoate + Orthophosphate (R01421, EC 3.6.1.7). Catalysed by acylphosphatase: FPZ08_12830.
- Vanillate => 3,4-Dihydroxybenzoate. Vanillate + Tetrahydrofolate <=> 3,4-Dihydroxybenzoate + 5-Methyltetrahydrofolate (R10136, EC 2.1.1.341). Catalysed by vanillate/3-O-methylgallate O-demethylase: FPZ08_20670.
- Phenol => 4-Hydroxybenzoate. 4-Hydroxybenzoate <=> Phenol + CO2 (R01238, EC 4.1.1.61). Catalysed by flavin prenyltransferase: FPZ08_15330.
- 3-O-Methylgallate => Gallate. 3-O-Methylgallate + Tetrahydrofolate <=> Gallate + 5-Methyltetrahydrofolate (R09271, EC 2.1.1.341). Catalysed by vanillate/3-O-methylgallate O-demethylase: FPZ08_20670.

This pathway is Aminobenzoate degradation - Devosia ginsengisoli.
KEGG pathway dea00627
Class: Metabolism > Xenobiotics biodegradation and metabolism
